A KEGG organism pathway
Organism: Gardnerella piotii (Prokaryotes > Bacteria > Actinomycetota > Gardnerella)
Projected from a reference pathway through KEGG orthologs, so not all of it need apply to this organism.
Only part of this genome's gene assignments is listed here.

[Genes]
- ligA (K9E43_00175): DNA ligase (NAD+) [K01972; EC 6.5.1.2]
- polA (K9E43_01470): DNA polymerase I [K02335; EC 2.7.7.7]
- uvrA (K9E43_00140): excinuclease ABC subunit A [K03701]
- uvrB (K9E43_01060): excinuclease ABC subunit B [K03702]
- uvrC (K9E43_00145): excinuclease ABC subunit C [K03703]
- mfd (K9E43_05845): transcription-repair coupling factor (superfamily II helicase) [K03723; EC 5.6.2.4]

This pathway is Nucleotide excision repair - Gardnerella piotii.
KEGG pathway gpt03420
Class: Genetic Information Processing > Replication and repair
